# Bacterial invasion of epithelial cells - Pistacia vera (pistachio)
KEGG pathway pvy05100
Organism: Pistacia vera (pistachio) (Eukaryotes > Plants > Eudicots > Sumac family)
The steps and any description are KEGG's general ones. This genome's genes are matched to them by orthology.
Class: Human Diseases > Infectious disease: bacterial

Many pathogenic bacteria can invade phagocytic and non-phagocytic cells and colonize them intracellularly, then become disseminated to other cells. Invasive bacteria induce their own uptake by non-phagocytic host cells (e.g. epithelial cells) using two mechanisms referred to as zipper model and trigger model. Listeria, Staphylococcus, Streptococcus, and Yersinia are examples of bacteria that enter using the zipper model. These bacteria express proteins on their surfaces that interact with cellular receptors, initiating signalling cascades that result in close apposition of the cellular membrane around the entering bacteria. Shigella and Salmonella are the examples of bacteria entering cells using the trigger model. These bacteria use type III secretion systems to inject protein effectors that interact with the actin cytoskeleton.

## Genes
  116107563: rac-like GTP-binding protein ARAC2 [K04392]
  116108314: rac-like GTP-binding protein RHO1 [K04392]
  116116795: rac-like GTP-binding protein ARAC7 isoform X1 [K04392]
  116124196: rac-like GTP-binding protein 5 [K04392]
  116124801: rac-like GTP-binding protein RAC2 [K04392]
  116125135: rac-like GTP-binding protein RAC13 [K04392]
  116135646: rac-like GTP-binding protein ARAC8 [K04392]
  116136023: rac-like GTP-binding protein RAC2 isoform X1 [K04392]
  116141873: rac-like GTP-binding protein 5 [K04392]
  116142811: rac-like GTP-binding protein RAC13 [K04392]
  116129885: actin-related protein 2 [K17260]
  116122104: actin-related protein 3 [K18584]
  116105655: actin-related protein 2/3 complex subunit 1A-like [K05757]
  116145100: actin-related protein 2/3 complex subunit 1A-like [K05757]
  116135083: actin-related protein 2/3 complex subunit 2B isoform X1 [K05758]
  116146526: actin-related protein 2/3 complex subunit 2A [K05758]
  116108403: actin-related protein 2/3 complex subunit 3 isoform X1 [K05756]
  116139229: actin-related protein 2/3 complex subunit 3 isoform X1 [K05756]
  116123864: actin-related protein 2/3 complex subunit 4 isoform X1 [K05755]
  116131247: actin-related protein 2/3 complex subunit 4-like isoform X1 [K05755]
  116146798: actin-related protein 2/3 complex subunit 5A [K05754]
  116146843: actin-related protein 2/3 complex subunit 5A [K05754]
  116107435: dynamin-2A-like isoform X1 [K01528; EC 3.6.5.5]
  116118769: dynamin-2B-like [K01528; EC 3.6.5.5]
  116144949: dynamin-2A-like isoform X1 [K01528; EC 3.6.5.5]
  116122540: clathrin heavy chain 1 [K04646]
  116130234: clathrin heavy chain 1-like [K04646]
  116111241: integrin-linked protein kinase 1-like [K06272; EC 2.7.11.1]
  116113273: DNA polymerase zeta processivity subunit [K13728]
